Protein export - Vibrio lentus
KEGG pathway vle03060
Organism: Vibrio lentus (Prokaryotes > Bacteria > other Gammaproteobacteria > Vibrio)
Genes are placed on KEGG's reference pathway by orthology. The organism may not use every step.
Class: Genetic Information Processing > Folding, sorting and degradation

Genes:
secY (ISX51_02315): preprotein translocase subunit SecY [K03076]
secE (ISX51_03070): preprotein translocase subunit SecE [K03073]
secG (ISX51_04360): preprotein translocase subunit SecG [K03075]
secD (ISX51_09950): protein translocase subunit SecD [K03072]
secD (ISX51_23105): protein translocase subunit SecD [K03072]
secF (ISX51_09955): protein translocase subunit SecF [K03074]
secF (ISX51_23110): protein translocase subunit SecF [K03074]
yajC (ISX51_09945): preprotein translocase subunit YajC [K03210]
yidC (ISX51_01435): membrane protein insertase YidC [K03217]
secA (ISX51_09335): preprotein translocase subunit SecA [K03070; EC 7.4.2.8]
secB (ISX51_00585): protein-export chaperone SecB [K03071]
ffh (ISX51_04015): signal recognition particle protein [K03106; EC 3.6.5.4]
ffs (ISX51_11730): signal recognition particle sRNA small type [K01983]
ftsY (ISX51_03300): signal recognition particle-docking protein FtsY [K03110]
tatA (ISX51_01060): Sec-independent protein translocase subunit TatA [K03116]
tatB (ISX51_01055): Sec-independent protein translocase protein TatB [K03117]
tatC (ISX51_01050): twin-arginine translocase subunit TatC [K03118]
lepB (ISX51_03760): signal peptidase I [K03100; EC 3.4.21.89]
lspA (ISX51_09650): signal peptidase II [K03101; EC 3.4.23.36]
